EMBL GEMs Desulfotomaculum gibsoniae DSM 7213: Oxidative Phosphorylation
Organism: Desulfotomaculum gibsoniae DSM 7213
9 reactions and 6 genes.
The model file names no subsystems; reactions are grouped by the subsystem or pathway that their identifiers have in BiGG, VMH, KEGG or MetaCyc, so a group may be only a fragment of its pathway.

- ATP [cytosol] + H2O [cytosol] + Calcium [extracellular space] → ADP [cytosol] + Calcium [cytosol] + H+ [cytosol] + Phosphate [cytosol]. Calcium transport via ABC system (EC 3.6.3.8), encoded by WP_006520750.1.
- H+ + Menaquinone 8 + Nicotinamide adenine dinucleotide - reduced → Menaquinol 8 + Nicotinamide adenine dinucleotide in the cytosol. NADH dehydrogenase (menaquinone-8 & 0 protons), encoded by WP_006522667.1.
- H+ + Nicotinamide adenine dinucleotide - reduced + Ubiquinone-8 → Nicotinamide adenine dinucleotide + Ubiquinol-8 in the cytosol. NADH dehydrogenase (ubiquinone-8 ), encoded by WP_006521861.1.
- H+ + Menaquinone 8 + Nicotinamide adenine dinucleotide phosphate - reduced → Menaquinol 8 + Nicotinamide adenine dinucleotide phosphate in the cytosol. NADPH Quinone Reductase (Menaquinone-8), encoded by WP_006522667.1.
- 5 H+ + 3 Nicotinamide adenine dinucleotide - reduced + Nitrite → 2 H2O + 3 Nicotinamide adenine dinucleotide + Ammonium in the cytosol. Nitrite Reductase (NADH) (EC 1.7.1.4), encoded by WP_006523388.1.
- H2O + Pyruvate + Ubiquinone-8 → Acetate + CO2 + Ubiquinol-8 in the cytosol. Pyruvate oxidase, encoded by WP_006520787.1.
- 2-Demethylmenaquinol 8 [cytosol] + Tetrathionate [periplasm] → 2-Demethylmenaquinone 8 [cytosol] + 2 H+ [periplasm] + 2 Thiosulfate [periplasm]. Tetrathionate Dehydrogenase Demethylmenaquinol 8 periplasm, no gene assigned.
- 2-Demethylmenaquinol 8 [cytosol] + 2 H+ [periplasm] + Thiosulfate [periplasm] → 2-Demethylmenaquinone 8 [cytosol] + 2 H+ [cytosol] + Hydrogen sulfide [periplasm] + Sulfite [periplasm]. Thiosulfate Dehydrogenase Demethylmenaquinol 8  periplasm, no gene assigned.
- H+ + Nicotinamide adenine dinucleotide phosphate - reduced + Oxidized thioredoxin → Nicotinamide adenine dinucleotide phosphate + Reduced thioredoxin in the cytosol. Thioredoxin reductase (NADPH) (EC 1.8.1.9), encoded by WP_006524547.1.

Genes: WP_006520750.1, WP_006522667.1, WP_006521861.1, WP_006523388.1, WP_006520787.1, WP_006524547.1